A KEGG organism pathway
Organism: Apibacter sp. B2966 (Prokaryotes > Bacteria > Bacteroidota > Apibacter)
The steps and any description are KEGG's general ones. This genome's genes are matched to them by orthology.

## Reaction sequence 1
Step 1: Oxaloacetate => Phosphoenolpyruvate. ATP + Oxaloacetate <=> ADP + Phosphoenolpyruvate + CO2 (R00341, EC 4.1.1.49). Catalysed by phosphoenolpyruvate carboxykinase (ATP): pckA (G8C43_03545).
Step 2: Phosphoenolpyruvate <=> 2-Phospho-D-glycerate. 2-Phospho-D-glycerate <=> Phosphoenolpyruvate + H2O (R00658, EC 4.2.1.11). Catalysed by enolase 1/2/3: eno (G8C43_03825).
Step 3: 2-Phospho-D-glycerate <=> 3-Phospho-D-glycerate (R01518, EC 5.4.2.11, 5.4.2.12). Catalysed by 2,3-bisphosphoglycerate-dependent phosphoglycerate mutase: G8C43_06020; 2,3-bisphosphoglycerate-independent phosphoglycerate mutase: G8C43_09635.
Step 4: 3-Phospho-D-glycerate <=> 3-Phospho-D-glyceroyl phosphate. ATP + 3-Phospho-D-glycerate <=> ADP + 3-Phospho-D-glyceroyl phosphate (R01512, EC 2.7.2.3). Catalysed by phosphoglycerate kinase: pgk (G8C43_06820).
Step 5: 3-Phospho-D-glyceroyl phosphate <=> D-Glyceraldehyde 3-phosphate. D-Glyceraldehyde 3-phosphate + Orthophosphate + NAD+ <=> 3-Phospho-D-glyceroyl phosphate + NADH + H+ (R01061, EC 1.2.1.12). Catalysed by glyceraldehyde 3-phosphate dehydrogenase (phosphorylating): gap (G8C43_09885).
Step 6: D-Glyceraldehyde 3-phosphate <=> Glycerone phosphate (R01015, EC 5.3.1.1). Catalysed by triosephosphate isomerase (TIM): G8C43_02150.
Step 7: Glycerone phosphate + D-Glyceraldehyde 3-phosphate <=> D-Fructose 1,6-bisphosphate. D-Fructose 1,6-bisphosphate <=> Glycerone phosphate + D-Glyceraldehyde 3-phosphate (R01068, EC 4.1.2.13). Catalysed by fructose-bisphosphate aldolase, class II: fbaA (G8C43_07505).
Step 8: D-Fructose 1,6-bisphosphate => D-Fructose 6-phosphate. D-Fructose 1,6-bisphosphate + H2O <=> D-Fructose 6-phosphate + Orthophosphate (R00762, EC 3.1.3.11). Catalysed by fructose-1,6-bisphosphatase I: fbp (G8C43_06805).

## Reaction sequence 2
Step 1: Pyruvate + Thiamin diphosphate => 2-(alpha-Hydroxyethyl)thiamine diphosphate. Pyruvate + Thiamin diphosphate <=> 2-(alpha-Hydroxyethyl)thiamine diphosphate + CO2 (R00014, EC 1.2.4.1). Catalysed by pyruvate dehydrogenase E1 component subunit alpha: pdhA (G8C43_04935); pyruvate dehydrogenase E1 component subunit beta: G8C43_04465.
Step 2: 2-(alpha-Hydroxyethyl)thiamine diphosphate + Enzyme N6-(lipoyl)lysine <=> [Dihydrolipoyllysine-residue acetyltransferase] S-acetyldihydrolipoyllysine + Thiamin diphosphate (R03270, EC 1.2.4.1). Catalysed by pyruvate dehydrogenase E1 component subunit alpha: pdhA; pyruvate dehydrogenase E1 component subunit beta: G8C43_04465.
Step 3: [Dihydrolipoyllysine-residue acetyltransferase] S-acetyldihydrolipoyllysine <=> Acetyl-CoA + Enzyme N6-(dihydrolipoyl)lysine. Acetyl-CoA + Enzyme N6-(dihydrolipoyl)lysine <=> CoA + [Dihydrolipoyllysine-residue acetyltransferase] S-acetyldihydrolipoyllysine (R02569, EC 2.3.1.12). Catalysed by pyruvate dehydrogenase E2 component (dihydrolipoyllysine-residue acetyltransferase): G8C43_04940.
  Alternative to steps 1-3: Pyruvate => Acetyl-CoA. Pyruvate + CoA + NAD+ <=> Acetyl-CoA + CO2 + NADH + H+ (R00209, EC 1.2.1.104). Catalysed by pyruvate dehydrogenase E1 component subunit alpha: pdhA; pyruvate dehydrogenase E1 component subunit beta: G8C43_04465; dihydrolipoyl dehydrogenase: lpdA (G8C43_01815), lpdA (G8C43_04190); pyruvate dehydrogenase E2 component (dihydrolipoyllysine-residue acetyltransferase): G8C43_04940.
Step 4: Enzyme N6-(dihydrolipoyl)lysine <=> Enzyme N6-(lipoyl)lysine. Enzyme N6-(dihydrolipoyl)lysine + NAD+ <=> Enzyme N6-(lipoyl)lysine + NADH + H+ (R07618, EC 1.8.1.4). Catalysed by dihydrolipoyl dehydrogenase: lpdA.

## Reaction sequence 3 (genes listed for only part of it)
Step 1: alpha-D-Glucose => alpha-D-Glucose 6-phosphate. Reaction R01786 or R02189 or R09085. No gene is listed for this step.
Step 2: alpha-D-Glucose 6-phosphate <=> D-Fructose 6-phosphate (R13199, EC 5.3.1.9). Catalysed by glucose-6-phosphate isomerase: pgi (G8C43_03725).
Step 3: D-Fructose 6-phosphate => D-Fructose 1,6-bisphosphate. ATP + D-Fructose 6-phosphate <=> ADP + D-Fructose 1,6-bisphosphate (R00756, EC 2.7.1.11). Catalysed by 6-phosphofructokinase 1: pfkA (G8C43_09880).
Step 4: D-Fructose 1,6-bisphosphate <=> Glycerone phosphate + D-Glyceraldehyde 3-phosphate. Reaction R01068 (fbaA), as in step 7 of reaction sequence 1.
Step 5: Glycerone phosphate <=> D-Glyceraldehyde 3-phosphate. Reaction R01015 (G8C43_02150), as in step 6 of reaction sequence 1.
Step 6: D-Glyceraldehyde 3-phosphate <=> 3-Phospho-D-glyceroyl phosphate. Reaction R01061 (gap), as in step 5 of reaction sequence 1.
Step 7: 3-Phospho-D-glyceroyl phosphate <=> 3-Phospho-D-glycerate. Reaction R01512 (pgk), as in step 4 of reaction sequence 1.
Step 8: 3-Phospho-D-glycerate <=> 2-Phospho-D-glycerate. Reaction R01518 (G8C43_06020, G8C43_09635), as in step 3 of reaction sequence 1.
Step 9: 2-Phospho-D-glycerate <=> Phosphoenolpyruvate. Reaction R00658 (eno), as in step 2 of reaction sequence 1.
Step 10: Phosphoenolpyruvate => Pyruvate. ATP + Pyruvate <=> ADP + Phosphoenolpyruvate (R00200, EC 2.7.1.40). Catalysed by pyruvate kinase: pyk (G8C43_07865).

## Further reactions
  alpha-D-Glucose 6-phosphate <=> beta-D-Glucose 6-phosphate (R02739, EC 5.3.1.9). Catalysed by glucose-6-phosphate isomerase: pgi.
  alpha-D-Glucose 6-phosphate <=> beta-D-Fructose 6-phosphate (R02740, EC 5.3.1.9). Catalysed by glucose-6-phosphate isomerase: pgi.
  D-Glyceraldehyde 3-phosphate => 3-Phospho-D-glycerate. D-Glyceraldehyde 3-phosphate + NADP+ + H2O <=> 3-Phospho-D-glycerate + NADPH + H+ (R01058, EC 1.2.1.9). Catalysed by glyceraldehyde-3-phosphate dehydrogenase (NADP+): G8C43_04370.
  D-Glucose 1-phosphate <=> alpha-D-Glucose 6-phosphate (R00959, EC 5.4.2.2). Catalysed by phosphoglucomutase: G8C43_02285.

The pathway described above: Glycolysis / Gluconeogenesis - Apibacter sp. B2966
KEGG pathway apib00010
Class: Metabolism > Carbohydrate metabolism

## Modules complete in this genome
  Glycolysis, core module involving three-carbon compounds (M00002)
  Gluconeogenesis, oxaloacetate => fructose-6P (M00003)
  Pyruvate oxidation, pyruvate => acetyl-CoA (M00307)
